Organism: Litoreibacter roseus. Proteins placed by automatic annotation (unreviewed entries).

Member: molybdopterin synthase (EC 2.8.1.12). Genes: moaE (KIN_18950, A0A6N6JEN9)
  2 [molybdopterin-synthase sulfur-carrier protein]-C-terminal-Gly-aminoethanethioate + cyclic pyranopterin phosphate + H2O = molybdopterin + 2 [molybdopterin-synthase sulfur-carrier protein]-C-terminal Gly-Gly + 2 H(+) [RHEA:26333]
Member: molybdopterin molybdotransferase (EC 2.10.1.1). Genes: KIN_21210 (A0A6N6JGG1), KIN_39280 (A0A6N6JL37)
  adenylyl-molybdopterin + molybdate = Mo-molybdopterin + AMP + H(+) [RHEA:35047]
Member: GTP 3',8-cyclase (EC 4.1.99.22). Genes: moaA (KIN_28460, A0A6N6JKQ0)
  GTP + AH2 + S-adenosyl-L-methionine = (8S)-3',8-cyclo-7,8-dihydroguanosine 5'-triphosphate + 5'-deoxyadenosine + L-methionine + A + H(+) [RHEA:49576]
Member: cyclic pyranopterin monophosphate synthase (EC 4.6.1.17). Genes: moaC (KIN_39290, A0A6N6JLB4)
  (8S)-3',8-cyclo-7,8-dihydroguanosine 5'-triphosphate = cyclic pyranopterin phosphate + diphosphate [RHEA:49580]
Other members. Genes: KIN_11040 (A0A6N6JDX1), moaB (KIN_19060, A0A6N6JHY7)

Pathway: molybdopterin biosynthesis (cofactor biosynthesis) in Litoreibacter roseus.
